One subsystem of Path2Models BMID000000140992, a genome-scale metabolic model of Haliangium ochraceum (strain DSM 14365 / JCM 11303 / SMP-2): 1 reaction and 3 genes.
The model assigns no subsystems; reactions are grouped by the KEGG pathway of their KEGG reaction, so a group may be only a fragment of its pathway. Arrows are two-way because the pipeline did not curate directions.

reaction | equation | compartment | EC | gene rule | PMID
(1S,2R)-1-C-(indol-3-yl)glycerol 3-phosphate D-glyceraldehyde-3-phosphate-lyase | indole + D-glyceraldehyde 3-phosphate ⇌ (1S,2R)-1-C-(indol-3-yl)glycerol 3-phosphate(2-) | intracellular | 4.1.2.8, 4.2.1.20 | Hoch_5128 or MetaCyc_GI43_5168_MONOMER or MetaCyc_GI43_5169_MONOMER | -

Genes: Hoch_5128, MetaCyc_GI43_5168_MONOMER, MetaCyc_GI43_5169_MONOMER

Subsystem: Benzoxazinoid biosynthesis